One subsystem of KBase model GCF_001189535.1, a genome-scale metabolic model of Arsenicicoccus sp. oral taxon 190: 17 reactions and 19 genes.
The model file names no subsystems; reactions are grouped by the subsystem or pathway that their identifiers have in BiGG, VMH, KEGG or MetaCyc, so a group may be only a fragment of its pathway.

1. (S)-3-Hydroxyhexadecanoyl-CoA:NAD+ oxidoreductase, EC 1.1.1.211, 1.1.1.35
   NAD + (S)-3-Hydroxyhexadecanoyl-CoA <=> NADH + H+ + 3-Oxopalmitoyl-CoA  (cytosol)
   Genes: ADJ73_RS05940 and ADJ73_RS13110 and ADJ73_RS01055 and ADJ73_RS15605 and ADJ73_RS03405
   KEGG R04737

2. myristoyl-CoA:acetylCoA C-myristoyltransferase, EC 2.3.1.155, 2.3.1.16
   Acetyl-CoA + Myristoyl-CoA <=> CoA + 3-Oxopalmitoyl-CoA  (cytosol)
   Genes: ADJ73_RS15560 and ADJ73_RS00435 and ADJ73_RS09685 and ADJ73_RS13105 and ADJ73_RS02160 and ADJ73_RS12495
   KEGG R03991

3. Hexanoyl-CoA:acetyl-CoA C-acyltransferase, EC 2.3.1.16
   Acetyl-CoA + Hexanoyl-CoA <=> CoA + 3-Oxooctanoyl-CoA  (cytosol)
   Genes: ADJ73_RS15560 and ADJ73_RS00435 and ADJ73_RS09685 and ADJ73_RS13105 and ADJ73_RS02160 and ADJ73_RS12495
   KEGG R04747

4. (S)-Hydroxyoctanoyl-CoA:NAD+ oxidoreductase, EC 1.1.1.211, 1.1.1.35
   NAD + (S)-Hydroxyoctanoyl-CoA <=> NADH + H+ + 3-Oxooctanoyl-CoA  (cytosol)
   Genes: ADJ73_RS05940 and ADJ73_RS13110 and ADJ73_RS01055 and ADJ73_RS15605 and ADJ73_RS03405
   KEGG R04745

5. (S)-Hydroxydecanoyl-CoA hydro-lyase, EC 4.2.1.17, 4.2.1.74
   (S)-Hydroxydecanoyl-CoA <=> H2O + (2E)-Decenoyl-CoA  (cytosol)
   Genes: ADJ73_RS13110 and ADJ73_RS08635 and ADJ73_RS08000 and ADJ73_RS08810 and ADJ73_RS05950 and ADJ73_RS02725 and ADJ73_RS09755 and ADJ73_RS12935 and ADJ73_RS00420
   KEGG R04744

6. (S)-3-Hydroxydodecanoyl-CoA hydro-lyase, EC 4.2.1.17, 4.2.1.74
   (S)-3-Hydroxydodecanoyl-CoA <=> H2O + (2E)-Dodecenoyl-CoA  (cytosol)
   Genes: ADJ73_RS13110 and ADJ73_RS08635 and ADJ73_RS08000 and ADJ73_RS02725 and ADJ73_RS08810 and ADJ73_RS05950 and ADJ73_RS09755 and ADJ73_RS12935 and ADJ73_RS00420
   KEGG R04170

7. (S)-3-Hydroxytetradecanoyl-CoA:NAD+ oxidoreductase, EC 1.1.1.211, 1.1.1.35
   NAD + (S)-3-Hydroxytetradecanoyl-CoA <=> NADH + H+ + 3-Oxotetradecanoyl-CoA  (cytosol)
   Genes: ADJ73_RS05940 and ADJ73_RS13110 and ADJ73_RS01055 and ADJ73_RS15605 and ADJ73_RS03405
   KEGG R04739

8. Lauroyl-CoA:acetyl-CoA C-acyltransferase, EC 2.3.1.16
   Acetyl-CoA + Lauroyl-CoA <=> CoA + 3-Oxotetradecanoyl-CoA  (cytosol)
   Genes: ADJ73_RS15560 and ADJ73_RS00435 and ADJ73_RS09685 and ADJ73_RS13105 and ADJ73_RS02160 and ADJ73_RS12495
   KEGG R03858

9. (S)-3-Hydroxyhexadecanoyl-CoA hydro-lyase, EC 4.2.1.17, 4.2.1.74
   (S)-3-Hydroxyhexadecanoyl-CoA <=> H2O + (2E)-Hexadecenoyl-CoA  (cytosol)
   Genes: ADJ73_RS13110 and ADJ73_RS08635 and ADJ73_RS08000 and ADJ73_RS08810 and ADJ73_RS05950 and ADJ73_RS02725 and ADJ73_RS09755 and ADJ73_RS12935 and ADJ73_RS00420
   KEGG R04738

10. (S)-Hydroxydecanoyl-CoA:NAD+ oxidoreductase, EC 1.1.1.211, 1.1.1.35
   NAD + (S)-Hydroxydecanoyl-CoA <=> NADH + H+ + 3-Oxodecanoyl-CoA  (cytosol)
   Genes: ADJ73_RS05940 and ADJ73_RS13110 and ADJ73_RS01055 and ADJ73_RS15605 and ADJ73_RS03405
   KEGG R04743

11. Octanoyl-CoA:acetyl-CoA C-acyltransferase, EC 2.3.1.16
   Acetyl-CoA + Octanoyl-CoA <=> CoA + 3-Oxodecanoyl-CoA  (cytosol)
   Genes: ADJ73_RS15560 and ADJ73_RS00435 and ADJ73_RS09685 and ADJ73_RS13105 and ADJ73_RS02160 and ADJ73_RS12495
   KEGG R03778

12. (S)-Hydroxyoctanoyl-CoA hydro-lyase, EC 4.2.1.17, 4.2.1.74
   (S)-Hydroxyoctanoyl-CoA <=> H2O + (2E)-Octenoyl-CoA  (cytosol)
   Genes: ADJ73_RS13110 and ADJ73_RS08635 and ADJ73_RS08000 and ADJ73_RS08810 and ADJ73_RS05950 and ADJ73_RS02725 and ADJ73_RS09755 and ADJ73_RS12935 and ADJ73_RS00420
   KEGG R04746

13. Decanoyl-CoA:acetyl-CoA C-acyltransferase, EC 2.3.1.16
   Acetyl-CoA + Decanoyl-CoA <=> CoA + 3-Oxododecanoyl-CoA  (cytosol)
   Genes: ADJ73_RS15560 and ADJ73_RS00435 and ADJ73_RS09685 and ADJ73_RS13105 and ADJ73_RS02160 and ADJ73_RS12495
   KEGG R04742

14. (S)-3-Hydroxydodecanoyl-CoA:NAD+ oxidoreductase, EC 1.1.1.211, 1.1.1.35
   NAD + (S)-3-Hydroxydodecanoyl-CoA <=> NADH + H+ + 3-Oxododecanoyl-CoA  (cytosol)
   Genes: ADJ73_RS05940 and ADJ73_RS13110 and ADJ73_RS01055 and ADJ73_RS15605 and ADJ73_RS03405
   KEGG R04741

15. (S)-Hydroxyhexanoyl-CoA:NAD+ oxidoreductase, EC 1.1.1.211, 1.1.1.35
   NAD + (S)-Hydroxyhexanoyl-CoA <=> NADH + H+ + 3-Oxohexanoyl-CoA  (cytosol)
   Genes: ADJ73_RS05940 and ADJ73_RS13110 and ADJ73_RS01055 and ADJ73_RS15605 and ADJ73_RS03405
   KEGG R04748

16. butanoyl-CoA:acetyl-CoA C-butanoyltransferase, EC 2.3.1.16, 2.3.1.9
   Acetyl-CoA + Butyryl-CoA <=> CoA + 3-Oxohexanoyl-CoA  (cytosol)
   Genes: (ADJ73_RS15560 and ADJ73_RS00435 and ADJ73_RS09685 and ADJ73_RS13105 and ADJ73_RS02160 and ADJ73_RS12495) or (ADJ73_RS15560 and ADJ73_RS00435 and ADJ73_RS09685 and ADJ73_RS02160 and ADJ73_RS12495)
   KEGG R01177

17. (S)-3-Hydroxytetradecanoyl-CoA hydro-lyase, EC 4.2.1.17, 4.2.1.74
   (S)-3-Hydroxytetradecanoyl-CoA <=> H2O + (2E)-Tetradecenoyl-CoA  (cytosol)
   Genes: ADJ73_RS13110 and ADJ73_RS08635 and ADJ73_RS08000 and ADJ73_RS08810 and ADJ73_RS05950 and ADJ73_RS02725 and ADJ73_RS09755 and ADJ73_RS12935 and ADJ73_RS00420
   KEGG R04740

Genes: ADJ73_RS05940, ADJ73_RS13110, ADJ73_RS01055, ADJ73_RS15605, ADJ73_RS03405, ADJ73_RS15560, ADJ73_RS00435, ADJ73_RS09685, ADJ73_RS13105, ADJ73_RS02160, ADJ73_RS12495, ADJ73_RS08635, ADJ73_RS08000, ADJ73_RS08810, ADJ73_RS05950, ADJ73_RS02725, ADJ73_RS09755, ADJ73_RS12935, ADJ73_RS00420

Subsystem: Fatty acid elongation